Ribosome 50S subunit in Blautia hansenii DSM 20583

Genome GCF_002222595.2 (Clostridia); 32 of 33 orthologous groups present.

- RplA, Ribosomal protein L1 (COG0081): CGC63_RS14890 (WP_003021997.1, 231 aa)
- RplB, Ribosomal protein L2 (COG0090): CGC63_RS12780 (WP_009246523.1, 281 aa)
- RplC, Ribosomal protein L3 (COG0087): CGC63_RS12795 (WP_003022818.1, 209 aa)
- RplD, Ribosomal protein L4 (COG0088): CGC63_RS12790 (WP_003022816.1, 206 aa)
- RplE, Ribosomal protein L5 (COG0094): CGC63_RS12735 (WP_009246522.1, 179 aa)
- RplF, Ribosomal protein L6P/L9E (COG0097): CGC63_RS12720 (WP_003022777.1, 179 aa)
- RplI, Ribosomal protein L9 (COG0359): CGC63_RS03160 (WP_004220841.1, 148 aa)
- RplJ, Ribosomal protein L10 (COG0244): CGC63_RS14475 (WP_003022209.1, 161 aa)
- RplK, Ribosomal protein L11 (COG0080): CGC63_RS14895 (WP_003021994.1, 141 aa)
- RplL, Ribosomal protein L7/L12 (COG0222): CGC63_RS14470 (WP_003022211.1, 124 aa)
- RplM, Ribosomal protein L13 (COG0102): CGC63_RS13150 (WP_003023002.1, 142 aa)
- RplN, Ribosomal protein L14 (COG0093): CGC63_RS12745 (WP_003022791.1, 122 aa)
- RplO, Ribosomal protein L15 (COG0200): CGC63_RS12700 (WP_003022767.1, 146 aa)
- RplP, Ribosomal protein L16/L10AE (COG0197): CGC63_RS12760 (WP_003022799.1, 145 aa)
- RplQ, Ribosomal protein L17 (COG0203): CGC63_RS12645 (WP_003022726.1, 178 aa)
- RplR, Ribosomal protein L18 (COG0256): CGC63_RS12715 (WP_003022774.1, 122 aa)
- RplS, Ribosomal protein L19 (COG0335): CGC63_RS08075 (WP_003021348.1, 115 aa)
- RplT, Ribosomal protein L20 (COG0292): CGC63_RS04655 (WP_004223310.1, 118 aa)
- RplU, Ribosomal protein L21 (COG0261): CGC63_RS08505 (WP_003021135.1, 101 aa)
- RplV, Ribosomal protein L22 (COG0091): CGC63_RS12770 (WP_003022804.1, 128 aa)
- RplW, Ribosomal protein L23 (COG0089): CGC63_RS12785 (WP_003022812.1, 99 aa)
- RplX, Ribosomal protein L24 (COG0198): CGC63_RS12740 (WP_003022789.1, 101 aa)
- RpmA, Ribosomal protein L27 (COG0211): CGC63_RS08495 (WP_003021139.1, 96 aa)
- RpmB, Ribosomal protein L28 (COG0227): CGC63_RS06715 (WP_004222142.1, 62 aa)
- RpmC, Ribosomal protein L29 (COG0255): CGC63_RS12755 (WP_003022797.1, 67 aa)
- RpmD, Ribosomal protein L30/L7E (COG1841): CGC63_RS12705 (WP_003022769.1, 60 aa)
- RpmE, Ribosomal protein L31 (COG0254): CGC63_RS12390 (WP_003022634.1, 67 aa)
- RpmF, Ribosomal protein L32 (COG0333): CGC63_RS08310 (WP_003021217.1, 61 aa)
- RpmG, Ribosomal protein L33 (COG0267): CGC63_RS14910 (WP_003021987.1, 49 aa)
- RpmH, Ribosomal protein L34 (COG0230): CGC63_RS15225 (WP_003021823.1, 44 aa)
- RpmI, Ribosomal protein L35 (COG0291): CGC63_RS04650 (WP_004223312.1, 65 aa)
- RpmJ, Ribosomal protein L36 (COG0257): CGC63_RS12670 (WP_003022746.1, 37 aa)
Not found in this genome: RplY (COG1825)
